MapMan bin: Secondary metabolism > phenolics > flavonoid biosynthesis > aurones
Species: Manihot esculenta
Database: MapMan bin assignment (MapMan store resource 540)
Identifier: 9.2.2.8
Parent bin: Secondary metabolism > phenolics > flavonoid biosynthesis
Child terms with annotated genes: Secondary metabolism > phenolics > flavonoid biosynthesis > aurones > aureusidin synthase (1)

Secondary metabolism > phenolics > flavonoid biosynthesis > aurones > aureusidin synthase (1):
LOC110605532
